# Bacterial secretion system - Sinorhizobium meliloti GR4
KEGG pathway smeg03070
Organism: Sinorhizobium meliloti GR4 (Prokaryotes > Bacteria > Alphaproteobacteria > Sinorhizobium)
Genes are placed on KEGG's reference pathway by orthology. The organism may not use every step.
Class: Environmental Information Processing > Membrane transport

## Genes
- C770_GR4Chr1533: type I secretion outer membrane protein, TolC family [K12340]
- C770_GR4Chr1108: type I secretion membrane fusion protein, HlyD family [K11003]
- C770_GR4Chr1107: ABC-type bacteriocin/lantibiotic exporters, containing an N-terminal double-glycine peptidase domain [K11004]
- C770_GR4pC1266: Type III secretion protein YscO [K04056]
- C770_GR4pB205: type III secretion apparatus lipoprotein, YscJ/HrcJ family [K03222]
- C770_GR4pC1270: type III secretion apparatus lipoprotein, YscJ/HrcJ family [K03222]
- C770_GR4pB210: Type III secretory pathway, component EscR [K03226]
- C770_GR4pC1264: type III secretion apparatus protein, YscR/HrcR family [K03226]
- C770_GR4pC1263: type III secretion protein, HrpO family [K03227]
- C770_GR4pB212: Type III secretory pathway, component EscT [K03228]
- C770_GR4pC1262: type III secretion protein SpaR/YscT/HrcT [K03228]
- C770_GR4pB213: Flagellar biosynthesis pathway, component FlhB [K03229]
- C770_GR4pC1282: Type III secretory pathway, component EscU [K03229]
- C770_GR4pB245: Type III secretory pathway, component EscV [K03230]
- C770_GR4pC1278: type III secretion protein, HrcV family [K03230]
- C770_GR4pB208: Flagellar biosynthesis/type III secretory pathway ATPase [K03224; EC 7.4.2.8]
- C770_GR4pC1267: ATPase FliI/YscN family [K03224; EC 7.4.2.8]
- C770_GR4pB209: Flagellar motor switch/type III secretory pathway protein [K03225]
- C770_GR4pC1265: type III secretion system apparatus protein YscQ/HrcQ [K03225]
- C770_GR4pB207: type III secretion apparatus protein, HrpE/YscL family [K03223]
- C770_GR4pC1268: Flagellar biosynthesis/type III secretory pathway protein [K03223]
- C770_GR4Chr0564: protein-export membrane protein, SecD/SecF family [K12257]
- C770_GR4Chr1558: protein-export membrane protein, SecD/SecF family [K12257]
- C770_GR4Chr1358: preprotein translocase, SecE subunit, bacterial [K03073]
- C770_GR4Chr1459: protein translocase, SecG subunit [K03075]
- C770_GR4Chr1393: preprotein translocase, SecY subunit [K03076]
- C770_GR4Chr1557: preprotein translocase, YajC subunit [K03210]
- C770_GR4Chr0453: membrane protein insertase, YidC/Oxa1 family, N-terminal domain protein [K03217]
- C770_GR4Chr2738: preprotein translocase, SecA subunit [K03070; EC 7.4.2.8]
- C770_GR4Chr3330: signal recognition particle-docking protein FtsY [K03110]
- C770_GR4Chr0007: protein-export chaperone SecB [K03071]
- C770_GR4Chr3334: signal recognition particle protein [K03106; EC 3.6.5.4]
- C770_GR4Chr1548: twin arginine-targeting protein translocase, TatA/E family [K03116]
- C770_GR4Chr1549: twin arginine-targeting protein translocase TatB [K03117]
- C770_GR4Chr1550: Twin arginine targeting (Tat) protein translocase TatC [K03118]
- C770_GR4pC0670: Transglycosylase SLT domain protein [K03194]
- C770_GR4pA101: Type IV secretory pathway, VirB2 components (pilins) [K03197]
- C770_GR4pC0671: Type IV secretory pathway, VirB2 components (pilins) [K03197]
- C770_GR4pA100: Type IV secretory pathway, VirB3 component [K03198]
- C770_GR4pC0672: Type IV secretory pathway, VirB3 component [K03198]
- C770_GR4pC0674: P-type DNA transfer protein VirB5 [K03200]
- C770_GR4pC0677: hypothetical protein [K03202]
- C770_GR4pA093: Type IV secretory pathway, VirB9 component [K03204]
- C770_GR4pC0679: P-type conjugative transfer protein VirB9 [K03204]
- C770_GR4pA095: Type IV secretory pathway, VirB6 component [K03201]
- C770_GR4pC0676: Type IV secretory pathway, VirB6 component [K03201]
- C770_GR4pA094: Type IV secretory pathway, component VirB8 [K03203]
- C770_GR4pC0678: Type IV secretory pathway, component VirB8 [K03203]
- C770_GR4pA092: Type IV secretory pathway, VirB10 component [K03195]
- C770_GR4pC0680: Type IV secretory pathway, VirB10 component [K03195]
- C770_GR4pA099: type IV secretion/conjugal transfer ATPase, VirB4 family [K03199; EC 7.4.2.8]
- C770_GR4pC0673: type IV secretion/conjugal transfer ATPase, VirB4 family [K03199; EC 7.4.2.8]
- C770_GR4pA091: P-type DNA transfer ATPase VirB11 [K03196; EC 7.4.2.8]
- C770_GR4pC0681: P-type DNA transfer ATPase VirB11 [K03196; EC 7.4.2.8]
- C770_GR4pA090: Type IV secretory pathway, VirD4 component [K03205; EC 7.4.2.8]
- C770_GR4pC0965: Ti-type conjugative transfer system protein TraG [K03205; EC 7.4.2.8]
